# Atrazine degradation - Pandoraea norimbergensis
KEGG pathway pnr00791
Organism: Pandoraea norimbergensis (Prokaryotes > Bacteria > Betaproteobacteria > Pandoraea)
Derived from the reference map by orthology, which does not show that the pathway is active here.
Class: Metabolism > Xenobiotics biodegradation and metabolism

## Reactions
- Urea => CO2. Urea + H2O <=> CO2 + 2 Ammonia (R00131, EC 3.5.1.5). Catalysed by urease subunit alpha: AT302_09470; urease subunit beta: AT302_09475; urease subunit gamma: AT302_09485.
- Urea => Urea-1-carboxylate. ATP + Urea + HCO3- <=> ADP + Orthophosphate + Urea-1-carboxylate (R00774, EC 6.3.4.6). Catalysed by urea/guanidine carboxylase: AT302_20925.
- Urea-1-carboxylate => CO2. Urea-1-carboxylate + H2O <=> 2 CO2 + 2 Ammonia (R00005, EC 3.5.1.54). Catalysed by allophanate hydrolase: AT302_20920.
- Urea => HCO3-. Urea + 2 H2O <=> HCO3- + 2 Ammonia (R13420, EC 3.5.1.5). Catalysed by urease subunit alpha: AT302_09470; urease subunit beta: AT302_09475; urease subunit gamma: AT302_09485.
- ATP + Guanidine + HCO3- <=> ADP + Orthophosphate + Carboxyguanidine (R13626, EC 6.3.4.26). Catalysed by urea/guanidine carboxylase: AT302_20925.
